Arginine and proline metabolism - Gallibacterium anatis
KEGG pathway gan00330
Organism: Gallibacterium anatis (Prokaryotes > Bacteria > other Gammaproteobacteria > Gallibacterium)
Genes are placed on KEGG's reference pathway by orthology. The organism may not use every step.
Class: Metabolism > Amino acid metabolism

## Proline biosynthesis, glutamate => proline (module M00015, complete in this genome)
1. L-Glutamate => L-Glutamyl 5-phosphate. ATP + L-Glutamate <=> ADP + L-Glutamyl 5-phosphate (R00239, EC 2.7.2.11). Catalysed by glutamate 5-kinase: UMN179_01363.
2. L-Glutamyl 5-phosphate => L-Glutamate 5-semialdehyde. L-Glutamate 5-semialdehyde + Orthophosphate + NADP+ <=> L-Glutamyl 5-phosphate + NADPH + H+ (R03313, EC 1.2.1.41). Catalysed by glutamate-5-semialdehyde dehydrogenase: UMN179_01362.
3. L-Glutamate 5-semialdehyde <=> (S)-1-Pyrroline-5-carboxylate. L-Glutamate 5-semialdehyde <=> (S)-1-Pyrroline-5-carboxylate + H2O (R03314). Non-enzymatic.
4. (S)-1-Pyrroline-5-carboxylate <=> L-Proline. L-Proline + NADP+ <=> (S)-1-Pyrroline-5-carboxylate + NADPH + H+ (R01251, EC 1.5.1.2). Catalysed by pyrroline-5-carboxylate reductase: UMN179_01428.

## Proline degradation, proline => glutamate (module M00970, complete in this genome)
1. L-Proline => (S)-1-Pyrroline-5-carboxylate. L-Proline + Quinone <=> (S)-1-Pyrroline-5-carboxylate + Hydroquinone (R01253, EC 1.5.5.2). Catalysed by RHH-type transcriptional regulator, proline utilization regulon repressor / proline dehydrogenase / delta 1-pyrroline-5-carboxylate dehydrogenase: UMN179_00733.
2. (S)-1-Pyrroline-5-carboxylate <=> L-Glutamate 5-semialdehyde. L-Glutamate 5-semialdehyde <=> (S)-1-Pyrroline-5-carboxylate + H2O (R03314). Non-enzymatic.
3. L-Glutamate 5-semialdehyde => L-Glutamate. L-Glutamate 5-semialdehyde + NADP+ + H2O <=> L-Glutamate + NADPH + H+ (R13148, EC 1.2.1.88). Catalysed by RHH-type transcriptional regulator, proline utilization regulon repressor / proline dehydrogenase / delta 1-pyrroline-5-carboxylate dehydrogenase: UMN179_00733.

## Polyamine biosynthesis, arginine => agmatine => putrescine => spermidine (module M00133, partly present)
1. L-Arginine => Agmatine. L-Arginine <=> Agmatine + CO2 (R00566, EC 4.1.1.19). Catalysed by arginine decarboxylase: UMN179_01290.
2. Agmatine => Putrescine. Agmatine + H2O <=> Putrescine + Urea (R01157, EC 3.5.3.11). Catalysed by agmatinase: UMN179_01291.
3. New starting compound: S-Adenosyl-L-methionine => S-Adenosylmethioninamine. S-Adenosyl-L-methionine + H+ <=> S-Adenosylmethioninamine + CO2 (R00178, EC 4.1.1.50). Catalysed by S-adenosylmethionine decarboxylase: UMN179_00604.
4. S-Adenosylmethioninamine + Putrescine => Spermidine. Reaction R01920. No gene is listed for this step.

## Further reactions
N4-Acetylaminobutanal => 4-Acetamidobutanoate. N4-Acetylaminobutanal + NAD+ + H2O <=> 4-Acetamidobutanoate + NADH + H+ (R05050, EC 1.2.1.3). Catalysed by aldehyde dehydrogenase (NAD+): UMN179_01656.
(S)-1-Pyrroline-5-carboxylate <=> L-Proline. L-Proline + NAD+ <=> (S)-1-Pyrroline-5-carboxylate + NADH + H+ (R01248, EC 1.5.1.2). Catalysed by pyrroline-5-carboxylate reductase: UMN179_01428.
4-Aminobutyraldehyde => 4-Aminobutanoate. 4-Aminobutyraldehyde + NADP+ + H2O <=> 4-Aminobutanoate + NADPH + H+ (R01986, EC 1.2.1.3). Catalysed by aldehyde dehydrogenase (NAD+): UMN179_01656.
4-Aminobutyraldehyde => 4-Aminobutanoate. 4-Aminobutyraldehyde + NAD+ + H2O <=> 4-Aminobutanoate + NADH + H+ (R02549, EC 1.2.1.3). Catalysed by aldehyde dehydrogenase (NAD+): UMN179_01656.
Creatinine => N-Methylhydantoin. Creatinine + H2O <=> N-Methylhydantoin + Ammonia (R02922, EC 3.5.4.21). Catalysed by cytosine/creatinine deaminase: UMN179_00049.
L-Glutamate 5-semialdehyde => L-Glutamate. L-Glutamate 5-semialdehyde + NAD+ + H2O <=> L-Glutamate + NADH + H+ (R00245, EC 1.2.1.88). Catalysed by RHH-type transcriptional regulator, proline utilization regulon repressor / proline dehydrogenase / delta 1-pyrroline-5-carboxylate dehydrogenase: UMN179_00733.
(S)-1-Pyrroline-5-carboxylate => L-Glutamate. (S)-1-Pyrroline-5-carboxylate + NAD+ + 2 H2O <=> L-Glutamate + NADH + H+ (R00707, EC 1.2.1.88). Catalysed by RHH-type transcriptional regulator, proline utilization regulon repressor / proline dehydrogenase / delta 1-pyrroline-5-carboxylate dehydrogenase: UMN179_00733.
L-1-Pyrroline-3-hydroxy-5-carboxylate => Hydroxyproline. Hydroxyproline + NAD+ <=> L-1-Pyrroline-3-hydroxy-5-carboxylate + NADH + H+ (R03291, EC 1.5.1.2). Catalysed by pyrroline-5-carboxylate reductase: UMN179_01428.
L-1-Pyrroline-3-hydroxy-5-carboxylate => Hydroxyproline. Hydroxyproline + NADP+ <=> L-1-Pyrroline-3-hydroxy-5-carboxylate + NADPH + H+ (R03293, EC 1.5.1.2). Catalysed by pyrroline-5-carboxylate reductase: UMN179_01428.
L-4-Hydroxyglutamate semialdehyde => L-erythro-4-Hydroxyglutamate. L-erythro-4-Hydroxyglutamate + NADH + H+ <=> L-4-Hydroxyglutamate semialdehyde + NAD+ + H2O (R05051, EC 1.2.1.88). Catalysed by RHH-type transcriptional regulator, proline utilization regulon repressor / proline dehydrogenase / delta 1-pyrroline-5-carboxylate dehydrogenase: UMN179_00733.
L-erythro-4-Hydroxyglutamate => (4R)-4-Hydroxy-2-oxoglutarate. L-erythro-4-Hydroxyglutamate + 2-Oxoglutarate <=> (4R)-4-Hydroxy-2-oxoglutarate + L-Glutamate (R05052, EC 2.6.1.1). Catalysed by aspartate aminotransferase: UMN179_02246.
L-1-Pyrroline-3-hydroxy-5-carboxylate => L-erythro-4-Hydroxyglutamate. L-1-Pyrroline-3-hydroxy-5-carboxylate + NAD+ + 2 H2O <=> L-erythro-4-Hydroxyglutamate + NADH + H+ (R04444, EC 1.2.1.88). Catalysed by RHH-type transcriptional regulator, proline utilization regulon repressor / proline dehydrogenase / delta 1-pyrroline-5-carboxylate dehydrogenase: UMN179_00733.
L-1-Pyrroline-3-hydroxy-5-carboxylate => L-erythro-4-Hydroxyglutamate. L-1-Pyrroline-3-hydroxy-5-carboxylate + NADP+ + 2 H2O <=> L-erythro-4-Hydroxyglutamate + NADPH + H+ (R04445, EC 1.2.1.88). Catalysed by RHH-type transcriptional regulator, proline utilization regulon repressor / proline dehydrogenase / delta 1-pyrroline-5-carboxylate dehydrogenase: UMN179_00733.

## Modules complete in this genome
Proline biosynthesis, glutamate => proline (M00015)
Proline degradation, proline => glutamate (M00970)
